# Dnajc30
Organism: Rattus norvegicus (translated from human by orthology)
Identifier: A6J0F1

Regulation collected from pathway and interaction resources:
Signalling regulators without a cited paper, each acts on Dnajc30: Mapk1 [iPTMnet]